One subsystem of EMBL GEMs Roseivivax atlanticus 22II s10s, a genome-scale metabolic model of Roseivivax atlanticus 22II s10s: 4 reactions and 2 genes.
The model file names no subsystems; reactions are grouped by the subsystem or pathway that their identifiers have in BiGG, VMH, KEGG or MetaCyc, so a group may be only a fragment of its pathway.

1. Adenylate kinase (d form)
   DAMP + DATP <-> 2 DADP  (cytosol)
   Genes: WP_043845724.1

2. Adenylate kinase
   CMP + CTP <-> 2 CDP  (cytosol)
   Genes: WP_043845724.1

3. Adenylate kinase
   CTP + DCMP <-> CDP + DCDP  (cytosol)
   Genes: WP_043845724.1

4. Sulfate adenylyltransferase, EC 2.7.7.4
   ATP + H+ + Sulfate -> Adenosine 5'-phosphosulfate + Diphosphate  (cytosol)
   Genes: WP_043845631.1

Genes: WP_043845724.1, WP_043845631.1

Subsystem: Nucleotides